cyanide degradation

Organism: Zea mays CML228
Source: MaizeGDB_E2P2_CML228 E2P2 pathway table (computationally predicted pathway/genome database)

Reactions in order:
1. L-cysteine + hydrogen cyanide => hydrogen sulfide + 3-cyano-L-alanine + H+ (EC 4.4.1.9; L-3-CYANOALANINE-SYNTHASE-RXN)
   enzyme: L-3-cyanoalanine synthase, encoded by Zm00022ab089410, Zm00022ab382650, Zm00022ab382660

Genes (3): Zm00022ab089410, Zm00022ab382650, Zm00022ab382660

Identifier: P401-PWY
Pathway class: Degradation/Utilization/Assimilation - Other
Linked pathways: 3-cyano-L-alanine -> cyanide detoxification I; hydrogen cyanide -> ethylene biosynthesis I (plants)
Evidence in the reference record: experimental
References: PMID 10889265, 16593463, 5784950

Summary (from the reference record of this pathway):
General background: Cyanide is a byproduct of the biosynthesis of the plant hormone ethylene. The oxidation of the immediate precursor of ethylene, i.e. 1-aminocyclopropane-1-carboxylic acid produces cyanide which is converted to β-cyanoalanine [PMID 16593463] which is channeled towards asparagine biosynthesis (see cyanide detoxification I). β-cyanoalanine has also been found to be an effective defense molecule against a variety of predators [PMID 5784950]. About the pathway: Because of the catalytic activity of β-cyanoalanine synthase cyanide does not accumulate in plants but is metabolized and directed towards the formation of L-asparagine. The enzyme catalyzing the formation of the non-protein amino acid beta-cyanoalanine from cysteine and cyanide, i.e. β-cyanoalanine synthase has been partially purified and characterized in spinach and <Arabidopsis thaliana [PMID 10889265].
